L-valine biosynthesis in Pulveribacter suum

Class: Amino-acid biosynthesis. Proteins placed by automatic annotation (unreviewed entries).

Sub-pathway: L-valine from pyruvate
Step 1 of 4: acetolactate synthase (EC 2.2.1.6). Genes: C7H73_08980 (A0A2P1NL32), ilvB (C7H73_08975, A0A2P1NPR2)
  2 pyruvate + H(+) = (2S)-2-acetolactate + CO2 [RHEA:25249]
Step 2 of 4: ketol-acid reductoisomerase (NADP(+)) (EC 1.1.1.86); ketol-acid reductoisomerase [NAD(P)(+)] (EC 1.1.1.383). Genes: ilvC (C7H73_08985, A0A2P1NL30)
  (2R)-2,3-dihydroxy-3-methylbutanoate + NADP(+) = (2S)-2-acetolactate + NADPH + H(+) [RHEA:22068]
  (2R,3R)-2,3-dihydroxy-3-methylpentanoate + NADP(+) = (S)-2-ethyl-2-hydroxy-3-oxobutanoate + NADPH + H(+) [RHEA:13493]
Step 3 of 4: dihydroxy-acid dehydratase (EC 4.2.1.9). Genes: ilvD (C7H73_06850, A0A2P1NK25)
  (2R,3R)-2,3-dihydroxy-3-methylpentanoate = (S)-3-methyl-2-oxopentanoate + H2O [RHEA:27694]
  (2R)-2,3-dihydroxy-3-methylbutanoate = 3-methyl-2-oxobutanoate + H2O [RHEA:24809]
Step 4 of 4: branched-chain-amino-acid transaminase (EC 2.6.1.42). Genes: ilvE (C7H73_02390, A0A2P1NHV9)
  L-valine + 2-oxoglutarate = 3-methyl-2-oxobutanoate + L-glutamate [RHEA:24813]
  L-isoleucine + 2-oxoglutarate = (S)-3-methyl-2-oxopentanoate + L-glutamate [RHEA:24801]
  L-leucine + 2-oxoglutarate = 4-methyl-2-oxopentanoate + L-glutamate [RHEA:18321]
